# Protein biosynthesis > ribosome biogenesis > small ribosomal subunit (SSU) > SSU proteome > component RPS27a

Organism: Chlamydomonas reinhardtii
Source: MapMan bin assignment (PLAZA 5.0)

Genes assigned to this bin (1):
- CHLRE_06g273600v5 (ribosomal protein S27a)

Identifier: 17.1.3.1.29
Parent bin: Protein biosynthesis > ribosome biogenesis > small ribosomal subunit (SSU) > SSU proteome
